One subsystem of EMBL GEMs Chlorobium chlorochromatii CaD3, a genome-scale metabolic model of Chlorobium chlorochromatii CaD3: 82 reactions and 16 genes.
The model file names no subsystems; reactions are grouped by the subsystem or pathway that their identifiers have in BiGG, VMH, KEGG or MetaCyc, so a group may be only a fragment of its pathway.

reaction | equation | compartment | EC | gene rule | PMID
1,2 diacylglycerol transport via flipping (periplasm to cytoplasm, n-C12:0) | 1,2-Diacyl-sn-glycerol (didodecanoyl, n-C12:0) [periplasm] -> 1,2-Diacyl-sn-glycerol (didodecanoyl, n-C12:0) [cytosol] | several | - | - | -
1,2 diacylglycerol transport via flipping (periplasm to cytoplasm, n-C14:1) | 1,2-Diacyl-sn-glycerol (ditetradec-7-enoyl, n-C14:1) [periplasm] -> 1,2-Diacyl-sn-glycerol (ditetradec-7-enoyl, n-C14:1) [cytosol] | several | - | - | -
1,2 diacylglycerol transport via flipping (periplasm to cytoplasm, n-C16:0) | 1,2-Diacyl-sn-glycerol (dihexadecanoyl, n-C16:0) [periplasm] -> 1,2-Diacyl-sn-glycerol (dihexadecanoyl, n-C16:0) [cytosol] | several | - | - | -
1,2 diacylglycerol transport via flipping (periplasm to cytoplasm, n-C16:1) | 1,2-Diacyl-sn-glycerol (dihexadec-9-enoyl, n-C16:1) [periplasm] -> 1,2-Diacyl-sn-glycerol (dihexadec-9-enoyl, n-C16:1) [cytosol] | several | - | - | -
1,2 diacylglycerol transport via flipping (periplasm to cytoplasm, n-C18:0) | 1,2-Diacyl-sn-glycerol (dioctadecanoyl, n-C18:0) [periplasm] -> 1,2-Diacyl-sn-glycerol (dioctadecanoyl, n-C18:0) [cytosol] | several | - | - | -
1,2 diacylglycerol transport via flipping (periplasm to cytoplasm, n-C18:1) | 1,2-Diacyl-sn-glycerol (dioctadec-11-enoyl, n-C18:1) [periplasm] -> 1,2-Diacyl-sn-glycerol (dioctadec-11-enoyl, n-C18:1) [cytosol] | several | - | - | -
2-Acyl-sn-glycero-3-phosphoethanolamine (n-C12:0) transporter via facilitated diffusion (periplasm) | 2-Acyl-sn-glycero-3-phosphoethanolamine (n-C12:0) [periplasm] -> 2-Acyl-sn-glycero-3-phosphoethanolamine (n-C12:0) [cytosol] | several | - | - | -
2-Acyl-sn-glycero-3-phosphoethanolamine (n-C14:0) transporter via facilitated diffusion (periplasm) | 2-Acyl-sn-glycero-3-phosphoethanolamine (n-C14:0) [periplasm] -> 2-Acyl-sn-glycero-3-phosphoethanolamine (n-C14:0) [cytosol] | several | - | - | -
2-Acyl-sn-glycero-3-phosphoethanolamine (n-C14:1) transporter via facilitated diffusion (periplasm) | 2-Acyl-sn-glycero-3-phosphoethanolamine (n-C14:1) [periplasm] -> 2-Acyl-sn-glycero-3-phosphoethanolamine (n-C14:1) [cytosol] | several | - | - | -
2-Acyl-sn-glycero-3-phosphoethanolamine (n-C18:0) transporter via facilitated diffusion (periplasm) | 2-Acyl-sn-glycero-3-phosphoethanolamine (n-C18:0) [periplasm] -> 2-Acyl-sn-glycero-3-phosphoethanolamine (n-C18:0) [cytosol] | several | - | - | -
2-Acyl-sn-glycero-3-phosphoglycerol (n-C12:0) transporter via facilitated diffusion (periplasm) | 2-Acyl-sn-glycero-3-phosphoglycerol (n-C12:0) [periplasm] -> 2-Acyl-sn-glycero-3-phosphoglycerol (n-C12:0) [cytosol] | several | - | - | -
2-Acyl-sn-glycero-3-phosphoglycerol (n-C14:0) transporter via facilitated diffusion (periplasm) | 2-Acyl-sn-glycero-3-phosphoglycerol (n-C14:0) [periplasm] -> 2-Acyl-sn-glycero-3-phosphoglycerol (n-C14:0) [cytosol] | several | - | - | -
2-Acyl-sn-glycero-3-phosphoglycerol (n-C14:1) transporter via facilitated diffusion (periplasm) | 2-Acyl-sn-glycero-3-phosphoglycerol (n-C14:1) [periplasm] -> 2-Acyl-sn-glycero-3-phosphoglycerol (n-C14:1) [cytosol] | several | - | - | -
2-Acyl-sn-glycero-3-phosphoglycerol (n-C16:0) transporter via facilitated diffusion (periplasm) | 2-Acyl-sn-glycero-3-phosphoglycerol (n-C16:0) [periplasm] -> 2-Acyl-sn-glycero-3-phosphoglycerol (n-C16:0) [cytosol] | several | - | - | -
2-Acyl-sn-glycero-3-phosphoglycerol (n-C16:1) transporter via facilitated diffusion (periplasm) | 2-Acyl-sn-glycero-3-phosphoglycerol (n-C16:1) [periplasm] -> 2-Acyl-sn-glycero-3-phosphoglycerol (n-C16:1) [cytosol] | several | - | - | -
2-Acyl-sn-glycero-3-phosphoglycerol (n-C18:0) transporter via facilitated diffusion (periplasm) | 2-Acyl-sn-glycero-3-phosphoglycerol (n-C18:0) [periplasm] -> 2-Acyl-sn-glycero-3-phosphoglycerol (n-C18:0) [cytosol] | several | - | - | -
2-Acyl-sn-glycero-3-phosphoglycerol (n-C18:1) transporter via facilitated diffusion (periplasm) | 2-Acyl-sn-glycero-3-phosphoglycerol (n-C18:1) [periplasm] -> 2-Acyl-sn-glycero-3-phosphoglycerol (n-C18:1) [cytosol] | several | - | - | -
2-oxoglutarate reversible transport via symport (periplasm) | 2-Oxoglutarate [periplasm] + H+ [periplasm] <-> 2-Oxoglutarate [cytosol] + H+ [cytosol] | several | - | WP_011362363.1 | -
D-alanyl-D-alanine (DalaDala) transport via ABC system (periplasm) | ATP [cytosol] + H2O [cytosol] + D-Alanyl-D-alanine [periplasm] -> ADP [cytosol] + D-Alanyl-D-alanine [cytosol] + H+ [cytosol] + Phosphate [cytosol] | several | - | - | -
Calcium transport via ABC system (periplasm) | ATP [cytosol] + H2O [cytosol] + Calcium [periplasm] -> ADP [cytosol] + Calcium [cytosol] + H+ [cytosol] + Phosphate [cytosol] | several | 3.6.3.8 | WP_011362168.1 | -
Chitobiose transport via PEP:Pyr PTS (periplasm) | Phosphoenolpyruvate [cytosol] + N,N'-diacetylchitobiose [periplasm] -> Diacetylchitobiose-6-phosphate [cytosol] + Pyruvate [cytosol] | several | - | WP_011362624.1 | -
CO2 transporter via diffusion (periplasm) | CO2 [periplasm] <-> CO2 [cytosol] | several | - | none (spontaneous) | -
L-carnitine outward transport (H+ antiport) | L-Carnitine [periplasm] + H+ [periplasm] <-> L-Carnitine [cytosol] + H+ [cytosol] | several | - | WP_011362363.1 | -
Crotonobetaine transport via ABC system (periplasm) | ATP [cytosol] + H2O [cytosol] + Crotonobetaine [periplasm] -> ADP [cytosol] + Crotonobetaine [cytosol] + H+ [cytosol] + Phosphate [cytosol] | several | - | - | -
Cronobetaine outward transport (H+ antiport) | Crotonobetaine [periplasm] + H+ [periplasm] <-> Crotonobetaine [cytosol] + H+ [cytosol] | several | - | WP_011362363.1 | -
Ethanol reversible transport via diffusion (periplasm) | Ethanol [periplasm] <-> Ethanol [cytosol] | several | - | none (spontaneous) | -
Iron (II) transport via ABC system (GTP) (periplasm) | GTP [cytosol] + H2O [cytosol] + Fe2+ [periplasm] -> Fe2+ [cytosol] + GDP [cytosol] + H+ [cytosol] + Phosphate [cytosol] | several | - | WP_011361618.1 | -
Iron (III) transport via ABC system (GTP) (periplasm) | GTP [cytosol] + H2O [cytosol] + Fe3+ [periplasm] -> Fe3+ [cytosol] + GDP [cytosol] + H+ [cytosol] + Phosphate [cytosol] | several | - | WP_011361618.1 | -
Enterochelin transport (secretion) | Enterochelin [cytosol] + H+ [periplasm] -> H+ [cytosol] + Enterochelin [periplasm] | several | - | - | -
Glycerol transport via channel (periplasm) | Glycerol [cytosol] <-> Glycerol [periplasm] | several | - | none (spontaneous) | -
Guanine transport in via proton symport (periplasm) | Guanine [periplasm] + H+ [periplasm] -> Guanine [cytosol] + H+ [cytosol] | several | - | WP_011362100.1 | -
H2O transport via diffusion (periplasm) | H2O [periplasm] <-> H2O [cytosol] | several | - | none (spontaneous) | -
Hydrogen transport diffusion (periplasm) | H2 [periplasm] <-> H2 [cytosol] | several | - | none (spontaneous) | -
Hexanoate transport via proton symport, reversible (periplasm) | H+ [periplasm] + Hexanoate (n-C6:0) [periplasm] <-> H+ [cytosol] + Hexanoate (n-C6:0) [cytosol] | several | - | - | -
Hypoxanthine transport in via proton symport (periplasm) | H+ [periplasm] + Hypoxanthine [periplasm] -> H+ [cytosol] + Hypoxanthine [cytosol] | several | - | WP_011362100.1 | -
Na+/myo-inositol symporter (periplasm) | Myo-Inositol [periplasm] + Sodium [periplasm] -> Myo-Inositol [cytosol] + Sodium [cytosol] | several | - | WP_011361248.1 | -
KDO(2)-lipid IV A transport via ABC system (periplasm) | ATP [cytosol] + H2O [cytosol] + KDO(2)-lipid IV(A) [cytosol] -> ADP [cytosol] + H+ [cytosol] + Phosphate [cytosol] + KDO(2)-lipid IV(A) [periplasm] | several | - | WP_011362502.1 | -
Melibiose transport in via antiport (periplasm) | Melibiose [cytosol] + H+ [periplasm] -> H+ [cytosol] + Melibiose [periplasm] | several | - | - | -
Methanol reversible transport via diffusion (periplasm) | Methanol [periplasm] <-> Methanol [cytosol] | several | - | none (spontaneous) | -
Methanesulfonate transport via ABC system (periplasm) | ATP [cytosol] + H2O [cytosol] + Methanesulfonate [periplasm] -> ADP [cytosol] + H+ [cytosol] + Methanesulfonate [cytosol] + Phosphate [cytosol] | several | - | - | -
Ammonium transport out via K+ antiport (periplasm) | Potassium [cytosol] + Ammonium [periplasm] -> Ammonium [cytosol] + Potassium [periplasm] | several | - | WP_011363007.1 | -
Oxalate:Formate antiporter (periplasm) | Formate [cytosol] + Oxalate [periplasm] <-> Oxalate [cytosol] + Formate [periplasm] | several | - | - | -
Phosphatidate transport via ABC system (n-C12:0, periplasm) | ATP [cytosol] + H2O [cytosol] + 1,2-didodecanoyl-sn-glycerol 3-phosphate [cytosol] -> ADP [cytosol] + H+ [cytosol] + Phosphate [cytosol] + 1,2-didodecanoyl-sn-glycerol 3-phosphate [periplasm] | several | - | WP_011361499.1 or WP_011362502.1 | -
Phosphatidate transport via ABC system (n-C14:1, periplasm) | ATP [cytosol] + H2O [cytosol] + 1,2-ditetradec-7-enoyl-sn-glycerol 3-phosphate [cytosol] -> ADP [cytosol] + H+ [cytosol] + Phosphate [cytosol] + 1,2-ditetradec-7-enoyl-sn-glycerol 3-phosphate [periplasm] | several | - | WP_011361499.1 or WP_011362502.1 | -
Phosphatidate transport via ABC system (n-C16:0, periplasm) | ATP [cytosol] + H2O [cytosol] + 1,2-dihexadecanoyl-sn-glycerol 3-phosphate [cytosol] -> ADP [cytosol] + H+ [cytosol] + Phosphate [cytosol] + 1,2-dihexadecanoyl-sn-glycerol 3-phosphate [periplasm] | several | - | WP_011361499.1 or WP_011362502.1 | -
Phosphatidate transport via ABC system (n-C16:1, periplasm) | ATP [cytosol] + H2O [cytosol] + 1,2-dihexadec-9-enoyl-sn-glycerol 3-phosphate [cytosol] -> ADP [cytosol] + H+ [cytosol] + Phosphate [cytosol] + 1,2-dihexadec-9-enoyl-sn-glycerol 3-phosphate [periplasm] | several | - | WP_011361499.1 or WP_011362502.1 | -
Phosphatidate transport via ABC system (n-C18:0, periplasm) | ATP [cytosol] + H2O [cytosol] + 1,2-dioctadecanoyl-sn-glycerol 3-phosphate [cytosol] -> ADP [cytosol] + H+ [cytosol] + Phosphate [cytosol] + 1,2-dioctadecanoyl-sn-glycerol 3-phosphate [periplasm] | several | - | WP_011361499.1 or WP_011362502.1 | -
Phosphatidate transport via ABC system (n-C18:1, periplasm) | ATP [cytosol] + H2O [cytosol] + 1,2-dioctadec-11-enoyl-sn-glycerol 3-phosphate [cytosol] -> ADP [cytosol] + H+ [cytosol] + Phosphate [cytosol] + 1,2-dioctadec-11-enoyl-sn-glycerol 3-phosphate [periplasm] | several | - | WP_011361499.1 or WP_011362502.1 | -
Phosphatidylethanolamine transport via ABC system (n-C12:0, periplasm) | ATP [cytosol] + H2O [cytosol] + Phosphatidylethanolamine (didodecanoyl, n-C12:0) [cytosol] -> ADP [cytosol] + H+ [cytosol] + Phosphate [cytosol] + Phosphatidylethanolamine (didodecanoyl, n-C12:0) [periplasm] | several | - | WP_011361499.1 or WP_011362502.1 | -
Phosphatidylethanolamine transport via ABC system (n-C14:0, periplasm) | ATP [cytosol] + H2O [cytosol] + Phosphatidylethanolamine (ditetradecanoyl, n-C14:0) [cytosol] -> ADP [cytosol] + H+ [cytosol] + Phosphate [cytosol] + Phosphatidylethanolamine (ditetradecanoyl, n-C14:0) [periplasm] | several | - | WP_011361499.1 or WP_011362502.1 | -
Phosphatidylethanolamine transport via ABC system (n-C14:1, periplasm) | ATP [cytosol] + H2O [cytosol] + Phosphatidylethanolamine (ditetradec-7-enoyl, n-C14:1) [cytosol] -> ADP [cytosol] + H+ [cytosol] + Phosphate [cytosol] + Phosphatidylethanolamine (ditetradec-7-enoyl, n-C14:1) [periplasm] | several | - | WP_011361499.1 or WP_011362502.1 | -
Phosphatidylethanolamine transport via ABC system (n-C16:0, periplasm) | ATP [cytosol] + H2O [cytosol] + Phosphatidylethanolamine (dihexadecanoyl, n-C16:0) [cytosol] -> ADP [cytosol] + H+ [cytosol] + Phosphate [cytosol] + Phosphatidylethanolamine (dihexadecanoyl, n-C16:0) [periplasm] | several | - | WP_011361499.1 or WP_011362502.1 | -
Phosphatidylethanolamine transport via ABC system (n-C16:1, periplasm) | ATP [cytosol] + H2O [cytosol] + Phosphatidylethanolamine (dihexadec-9enoyl, n-C16:1) [cytosol] -> ADP [cytosol] + H+ [cytosol] + Phosphate [cytosol] + Phosphatidylethanolamine (dihexadec-9enoyl, n-C16:1) [periplasm] | several | - | WP_011361499.1 or WP_011362502.1 | -
Phosphatidylethanolamine transport via ABC system (n-C18:0, periplasm) | ATP [cytosol] + H2O [cytosol] + Phosphatidylethanolamine (dioctadecanoyl, n-C18:0) [cytosol] -> ADP [cytosol] + H+ [cytosol] + Phosphate [cytosol] + Phosphatidylethanolamine (dioctadecanoyl, n-C18:0) [periplasm] | several | - | WP_011361499.1 or WP_011362502.1 | -
Phosphatidylethanolamine transport via ABC system (n-C18:1, periplasm) | ATP [cytosol] + H2O [cytosol] + Phosphatidylethanolamine (dioctadec-11-enoyl, n-C18:1) [cytosol] -> ADP [cytosol] + H+ [cytosol] + Phosphate [cytosol] + Phosphatidylethanolamine (dioctadec-11-enoyl, n-C18:1) [periplasm] | several | - | WP_011361499.1 or WP_011362502.1 | -
Phosphatidylglycerol transport via ABC system (n-C12:0, periplasm) | ATP [cytosol] + H2O [cytosol] + Phosphatidylglycerol (didodecanoyl, n-C12:0) [cytosol] -> ADP [cytosol] + H+ [cytosol] + Phosphate [cytosol] + Phosphatidylglycerol (didodecanoyl, n-C12:0) [periplasm] | several | - | WP_011361499.1 or WP_011362502.1 | -
Phosphatidylglycerol transport via ABC system (n-C14:0, periplasm) | ATP [cytosol] + H2O [cytosol] + Phosphatidylglycerol (ditetradecanoyl, n-C14:0) [cytosol] -> ADP [cytosol] + H+ [cytosol] + Phosphate [cytosol] + Phosphatidylglycerol (ditetradecanoyl, n-C14:0) [periplasm] | several | - | WP_011361499.1 or WP_011362502.1 | -
Phosphatidylglycerol transport via ABC system (n-C14:1, periplasm) | ATP [cytosol] + H2O [cytosol] + Phosphatidylglycerol (ditetradec-7-enoyl, n-C14:1) [cytosol] -> ADP [cytosol] + H+ [cytosol] + Phosphate [cytosol] + Phosphatidylglycerol (ditetradec-7-enoyl, n-C14:1) [periplasm] | several | - | WP_011361499.1 or WP_011362502.1 | -
Phosphatidylglycerol transport via ABC system (n-C16:0, periplasm) | ATP [cytosol] + H2O [cytosol] + Phosphatidylglycerol (dihexadecanoyl, n-C16:0) [cytosol] -> ADP [cytosol] + H+ [cytosol] + Phosphate [cytosol] + Phosphatidylglycerol (dihexadecanoyl, n-C16:0) [periplasm] | several | - | WP_011361499.1 or WP_011362502.1 | -
Phosphatidylglycerol transport via ABC system (n-C16:1, periplasm) | ATP [cytosol] + H2O [cytosol] + Phosphatidylglycerol (dihexadec-9-enoyl, n-C16:1) [cytosol] -> ADP [cytosol] + H+ [cytosol] + Phosphate [cytosol] + Phosphatidylglycerol (dihexadec-9-enoyl, n-C16:1) [periplasm] | several | - | WP_011361499.1 or WP_011362502.1 | -
Phosphatidylglycerol transport via ABC system (n-C18:0, periplasm) | ATP [cytosol] + H2O [cytosol] + Phosphatidylglycerol (dioctadecanoyl, n-C18:0) [cytosol] -> ADP [cytosol] + H+ [cytosol] + Phosphate [cytosol] + Phosphatidylglycerol (dioctadecanoyl, n-C18:0) [periplasm] | several | - | WP_011361499.1 or WP_011362502.1 | -
Phosphatidylglycerol transport via ABC system (n-C18:1, periplasm) | ATP [cytosol] + H2O [cytosol] + Phosphatidylglycerol (dioctadec-11-enoyl, n-C18:1) [cytosol] -> ADP [cytosol] + H+ [cytosol] + Phosphate [cytosol] + Phosphatidylglycerol (dioctadec-11-enoyl, n-C18:1) [periplasm] | several | - | WP_011361499.1 or WP_011362502.1 | -
Phosphatidylglycerophosphate transport via ABC system (n-C12:0, periplasm) | ATP [cytosol] + H2O [cytosol] + Phosphatidylglycerophosphate (didodecanoyl, n-C12:0) [cytosol] -> ADP [cytosol] + H+ [cytosol] + Phosphate [cytosol] + Phosphatidylglycerophosphate (didodecanoyl, n-C12:0) [periplasm] | several | - | WP_011361499.1 or WP_011362502.1 | -
Phosphatidylglycerophosphate transport via ABC system (n-C14:0, periplasm) | ATP [cytosol] + H2O [cytosol] + Phosphatidylglycerophosphate (ditetradecanoyl, n-C14:0) [cytosol] -> ADP [cytosol] + H+ [cytosol] + Phosphate [cytosol] + Phosphatidylglycerophosphate (ditetradecanoyl, n-C14:0) [periplasm] | several | - | WP_011361499.1 or WP_011362502.1 | -
Phosphatidylglycerophosphate transport via ABC system (n-C14:1, periplasm) | ATP [cytosol] + H2O [cytosol] + Phosphatidylglycerophosphate (ditetradec-7-enoyl, n-C14:1) [cytosol] -> ADP [cytosol] + H+ [cytosol] + Phosphate [cytosol] + Phosphatidylglycerophosphate (ditetradec-7-enoyl, n-C14:1) [periplasm] | several | - | WP_011361499.1 or WP_011362502.1 | -
Phosphatidylglycerophosphate transport via ABC system (n-C16:0, periplasm) | ATP [cytosol] + H2O [cytosol] + Phosphatidylglycerophosphate (dihexadecanoyl, n-C16:0) [cytosol] -> ADP [cytosol] + H+ [cytosol] + Phosphate [cytosol] + Phosphatidylglycerophosphate (dihexadecanoyl, n-C16:0) [periplasm] | several | - | WP_011361499.1 or WP_011362502.1 | -
Phosphatidylglycerophosphate transport via ABC system (n-C16:1, periplasm) | ATP [cytosol] + H2O [cytosol] + Phosphatidylglycerophosphate (dihexadec-9-enoyl, n-C16:1) [cytosol] -> ADP [cytosol] + H+ [cytosol] + Phosphate [cytosol] + Phosphatidylglycerophosphate (dihexadec-9-enoyl, n-C16:1) [periplasm] | several | - | WP_011361499.1 or WP_011362502.1 | -
Phosphatidylglycerophosphate transport via ABC system (n-C18:0, periplasm) | ATP [cytosol] + H2O [cytosol] + Phosphatidylglycerophosphate (dioctadecanoyl, n-C18:0) [cytosol] -> ADP [cytosol] + H+ [cytosol] + Phosphate [cytosol] + Phosphatidylglycerophosphate (dioctadecanoyl, n-C18:0) [periplasm] | several | - | WP_011361499.1 or WP_011362502.1 | -
Phosphatidylglycerophosphate transport via ABC system (n-C18:1, periplasm) | ATP [cytosol] + H2O [cytosol] + Phosphatidylglycerophosphate (dioctadec-11-enoyl, n-C18:1) [cytosol] -> ADP [cytosol] + H+ [cytosol] + Phosphate [cytosol] + Phosphatidylglycerophosphate (dioctadec-11-enoyl, n-C18:1) [periplasm] | several | - | WP_011361499.1 or WP_011362502.1 | -
Protoheme transport via ABC system (periplasm) | ATP [cytosol] + H2O [cytosol] + Protoheme [cytosol] -> ADP [cytosol] + H+ [cytosol] + Phosphate [cytosol] + Protoheme [periplasm] | several | 3.6.3.41 | WP_011361080.1 and WP_011361161.1 and WP_011361755.1 | -
Na+/Propionate symporter (periplasm) | Sodium [periplasm] + Propionate (n-C3:0) [periplasm] -> Sodium [cytosol] + Propionate (n-C3:0) [cytosol] | several | - | - | -
L-proline reversible transport via proton symport (periplasm) | H+ [periplasm] + L-Proline [periplasm] <-> H+ [cytosol] + L-Proline [cytosol] | several | - | WP_011362363.1 | -
D-ribose transport via ABC system (periplasm) | ATP [cytosol] + H2O [cytosol] + D-Ribose [periplasm] -> ADP [cytosol] + H+ [cytosol] + Phosphate [cytosol] + D-Ribose [cytosol] | several | 3.6.3.17 | WP_011362518.1 | -
Shikimate transport in via proton symport (periplasm) | H+ [periplasm] + Shikimate [periplasm] -> H+ [cytosol] + Shikimate [cytosol] | several | - | WP_011362363.1 | -
Toluene transport via diffusion | Toluene [periplasm] <-> Toluene [cytosol] | several | - | - | -
UHBZ1t LPAREN pp RPAREN | H+ [periplasm] + 4-Hydroxybenzoate [periplasm] <-> 4-Hydroxybenzoate [cytosol] + H+ [cytosol] | several | - | - | -
D-carnitine outward transport (H+ antiport) | D-Carnitine [periplasm] + H+ [periplasm] <-> D-Carnitine [cytosol] + H+ [cytosol] | several | - | WP_011362363.1 | -
L-carnitine/D-carnitine antiporter (periplasm) | D-Carnitine [cytosol] + L-Carnitine [periplasm] -> L-Carnitine [cytosol] + D-Carnitine [periplasm] | several | - | - | -
Glutathione export via ABC system (cytoplasm to periplasm) | ATP [cytosol] + Reduced glutathione [cytosol] + H2O [cytosol] -> ADP [cytosol] + H+ [cytosol] + Phosphate [cytosol] + Reduced glutathione [periplasm] | several | - | WP_011361499.1 | -
Reduced glutathione via ABC system (periplasm) | ATP [cytosol] + H2O [cytosol] + Reduced glutathione [periplasm] -> ADP [cytosol] + Reduced glutathione [cytosol] + H+ [cytosol] + Phosphate [cytosol] | several | - | - | -
Indole transport via proton symport, irreversible (periplasm) | H+ [cytosol] + Indole [cytosol] -> H+ [periplasm] + Indole [periplasm] | several | - | WP_011362230.1 or (WP_011362229.1 and WP_011362230.1) or (WP_011361785.1 and WP_011362229.1 and WP_011362230.1) | -
Indole transport via proton symport, reversible (periplasm) | H+ [periplasm] + Indole [periplasm] <-> H+ [cytosol] + Indole [cytosol] | several | - | - | -

Subsystem: Transport, Inner Membrane